RNA processing > pre-mRNA splicing > U2-type-intron-specific major spliceosome > U1 small nuclear ribonucleoprotein particle (snRNP)
Oropetium thomaeum, MapMan bin assignment (PLAZA 5.0)

Identifier: 16.2.1.1
Parent bin: RNA processing > pre-mRNA splicing > U2-type-intron-specific major spliceosome
Child terms with annotated genes: RNA processing > pre-mRNA splicing > U2-type-intron-specific major spliceosome > U1 small nuclear ribonucleoprotein particle (snRNP) > protein factor (U1-70K) (1); RNA processing > pre-mRNA splicing > U2-type-intron-specific major spliceosome > U1 small nuclear ribonucleoprotein particle (snRNP) > protein factor (U1C) (1); RNA processing > pre-mRNA splicing > U2-type-intron-specific major spliceosome > U1 small nuclear ribonucleoprotein particle (snRNP) > pre-mRNA splicing regulator (DDX5) (2); RNA processing > pre-mRNA splicing > U2-type-intron-specific major spliceosome > U1 small nuclear ribonucleoprotein particle (snRNP) > accessory protein activities (8)

RNA processing > pre-mRNA splicing > U2-type-intron-specific major spliceosome > U1 small nuclear ribonucleoprotein particle (snRNP) > protein factor (U1-70K) (1):
Ot_Chr2_g10691

RNA processing > pre-mRNA splicing > U2-type-intron-specific major spliceosome > U1 small nuclear ribonucleoprotein particle (snRNP) > protein factor (U1C) (1):
Ot_Chr1_gn31212

RNA processing > pre-mRNA splicing > U2-type-intron-specific major spliceosome > U1 small nuclear ribonucleoprotein particle (snRNP) > pre-mRNA splicing regulator (DDX5) (2):
Ot_Chr3_g13160 Ot_Chr3_g22973

RNA processing > pre-mRNA splicing > U2-type-intron-specific major spliceosome > U1 small nuclear ribonucleoprotein particle (snRNP) > accessory protein activities (8):
Ot_Chr1_g02703, Ot_Chr1_g19823, Ot_Chr4_g00469, Ot_Chr4_g25864, Ot_Chr5_g05234, Ot_Chr7_g13225, Ot_Chr9_g02316, Ot_Chr9_g02412
